Cholesterol biosynthesis in Acanthosepion pharaonis

Class: Steroid biosynthesis. Proteins placed by automatic annotation (unreviewed entries).

Member: diphosphomevalonate decarboxylase (EC 4.1.1.33). Genes: SPHA_49825 (A0A812D9B1)
  (R)-5-diphosphomevalonate + ATP = isopentenyl diphosphate + ADP + CO2 + phosphate [RHEA:23732]
Other members. Genes: SPHA_30857 (A0A812C9K4)
